jasmonic acid biosynthesis

Organism: Nelumbo nucifera
Source: SacredlotusCyc enzyme list, placed on PMN pathways by enzyme name (computationally predicted pathway/genome database)

Identifier: PWY-735
Synonyms: jasmonate biosynthesis
Pathway class: Jasmonate Biosynthesis; Fatty Acid Derivative Biosynthesis
Evidence in the reference record: computational

Summary (from the reference record of this pathway):
Jasmonic acid (JA), its cyclic precursors and derivatives are collectively referred to as jasmonates (JAs). Jasmonates are important intracellular regulators mediating diverse developmental processes, such as seed germination, flower and fruit development, leaf abscission, and senescence [PMID 11607536]. In addition, jasmonates induce plant defense responses against a group of pathogens [PMID 10066616] and mechanical or herbivorous insect-driven wounding [PMID 1594598]. JA biosynthesis starts with the conversion of linolenate to 12-oxo-phytodienoate (OPDA) in the chloroplast, by sequential actions of lipoxygenase (LOX), allene oxide synthase (AOS) and allene oxide cyclase (AOC). OPDA once formed in the chloroplast needs to be transported into the peroxisome where it is reduced by OPDA reductase to give rise to 3-oxo-2(cis-2'-pentenyl)-cyclopentane-1-octanoate (OPC8). OPC8, in its CoA form, is converted to JA by shortening six carbons from the octanoate side chain via three cycles of beta oxidation. The final steps of JA synthesis is catalyzed by three core enzymes of the beta-oxidation cycle, acyl-CoA oxidase (ACX), multifunctional protein containing 2-trans-enoyl-CoA hydratase and 3-hydroxyacyl-CoA dehydrogenase activities, and 3-ketoacyl-CoA thiolase (KAT). JA biosynthesis is regulated at the transcriptional level. Strong correlation of gene expression of the Arabidopsis OPR3 (At2g06050) with 13-LOX (At1g72520, At1g17420), AOC (At3g25780), AOS (At5g42650) and OPCL1 (At1g20510) was reported in [PMID 16963437].

Reaction steps:
1. dioxygen + α-linolenate => 13(S)-HPOTE (EC 1.13.11.12; RXN-1321)
   enzyme: linolenate 13S-lipoxygenase, encoded by LOC104609274, LOC104600542, LOC104603494, LOC104603495, LOC104597763, LOC109113904, LOC104591662, LOC104597527
2. 13(S)-HPOTE => H2O + (9Z,13S,15Z)-12,13-epoxyoctadeca-9,11,15-trienoate (EC 4.2.1.92; RXN1F-19)
   enzyme: allene oxide synthase, encoded by LOC104601989, LOC104595959, LOC104595821, LOC104595823
3. (9Z,13S,15Z)-12,13-epoxyoctadeca-9,11,15-trienoate => 12-oxo-cis-10,15-phytodienoate (EC 5.3.99.6; ALLENE-OXIDE-CYCLASE-RXN)
   enzyme: allene oxide cyclase, encoded by LOC104603032
4. H+ + NADPH + 12-oxo-cis-10,15-phytodienoate => NADP+ + 3-oxo-2-(cis-2'-pentenyl)-cyclopentane-1-octanoate (EC 1.3.1.42; 12-OXOPHYTODIENOATE-REDUCTASE-RXN)
   enzyme: 12-oxophytodienoate reductase, encoded by LOC104600361, LOC104588691, LOC104589042
5. 3-oxo-2-(cis-2'-pentenyl)-cyclopentane-1-octanoate + coenzyme A + ATP => 3-oxo-2-(cis-2'-pentenyl)-cyclopentane-1-octanoyl-CoA + AMP + diphosphate (EC 6.2.1; RXN-10695)
   enzyme: 3-oxo-2-(2'-[Z]-pentenyl)cyclopentane-1-octanoate CoA ligase, encoded by LOC104592940, LOC104592941, LOC104587082, LOC104600409, LOC104600985, LOC104604518, LOC104605618
6. 3-oxo-2-(cis-2'-pentenyl)-cyclopentane-1-octanoyl-CoA + dioxygen => 3-oxo-2-(cis-2'-pentenyl)-cyclopentane-1-(E-octa-2-enoyl)-CoA + hydrogen peroxide (EC 1.3.3.6; RXN-10696)
   enzyme: fatty-acyl coenzyme A oxidase, encoded by LOC104598456
7. 3-oxo-2-(cis-2'-pentenyl)-cyclopentane-1-(E-octa-2-enoyl)-CoA + H2O => 3-oxo-2-(cis-2'-pentenyl)-cyclopentane-1-(3R-hydroxyoctanoyl)-CoA (EC 4.2.1.17; RXN-10697)
   no enzyme is linked to this step in the database
8. NAD+ + 3-oxo-2-(cis-2'-pentenyl)-cyclopentane-1-(3R-hydroxyoctanoyl)-CoA => NADH + H+ + 3-oxo-2-(cis-2'-pentenyl)-cyclopentane-1-(3-oxooctanoyl)-CoA (EC 1.1.1.35; RXN-10698)
   no enzyme is linked to this step in the database
9. 3-oxo-2-(cis-2'-pentenyl)-cyclopentane-1-(3-oxooctanoyl)-CoA + coenzyme A => 3-oxo-2-(cis-2'-pentenyl)-cyclopentane-1-hexanoyl-CoA + acetyl-CoA (EC 2.3.1.16; RXN-10699)
   no enzyme is linked to this step in the database
10. 3-oxo-2-(cis-2'-pentenyl)-cyclopentane-1-hexanoyl-CoA + dioxygen => 3-oxo-2-(cis-2'-pentenyl)-cyclopentane-1-(E-hexa-2-enoyl)-CoA + hydrogen peroxide (EC 1.3.3.6; RXN-10706)
   enzyme: fatty-acyl coenzyme A oxidase, encoded by LOC104598456
11. 3-oxo-2-(cis-2'-pentenyl)-cyclopentane-1-(E-hexa-2-enoyl)-CoA + H2O => 3-oxo-2-(cis-2'-pentenyl)-cyclopentane-1-(3R-hydroxyhexanoyl)-CoA (EC 4.2.1.17; RXN-10704)
   no enzyme is linked to this step in the database
12. NAD+ + 3-oxo-2-(cis-2'-pentenyl)-cyclopentane-1-(3R-hydroxyhexanoyl)-CoA => NADH + H+ + 3-oxo-2-(cis-2'-pentenyl)-cyclopentane-1-(3-oxohexanoyl)-CoA (EC 1.1.1.35; RXN-10702)
   no enzyme is linked to this step in the database
13. 3-oxo-2-(cis-2'-pentenyl)-cyclopentane-1-(3-oxohexanoyl)-CoA + coenzyme A => 3-oxo-2-(cis-2'-pentenyl)-cyclopentane-1-butanoyl-CoA + acetyl-CoA (EC 2.3.1.16; RXN-10700)
   no enzyme is linked to this step in the database
14. 3-oxo-2-(cis-2'-pentenyl)-cyclopentane-1-butanoyl-CoA + dioxygen => 3-oxo-2-(cis-2'-pentenyl)-cyclopentane-1-(E-buta-2-enoyl)-CoA + hydrogen peroxide (EC 1.3.3.6; RXN-10707)
   no enzyme is linked to this step in the database
15. 3-oxo-2-(cis-2'-pentenyl)-cyclopentane-1-(E-buta-2-enoyl)-CoA + H2O => 3-oxo-2-(cis-2'-pentenyl)-cyclopentane-1-(3R-hydroxybutanoyl)-CoA (EC 4.2.1.17; RXN-10705)
   no enzyme is linked to this step in the database
16. NAD+ + 3-oxo-2-(cis-2'-pentenyl)-cyclopentane-1-(3R-hydroxybutanoyl)-CoA => NADH + H+ + 3-oxo-2-(cis-2'-pentenyl)-cyclopentane-1-(3-oxobutanoyl)-CoA (EC 1.1.1.35; RXN-10703)
   no enzyme is linked to this step in the database
17. 3-oxo-2-(cis-2'-pentenyl)-cyclopentane-1-(3-oxobutanoyl)-CoA + coenzyme A => (+)-7-epi-jasmonoyl-CoA + acetyl-CoA (EC 2.3.1.16; RXN-10701)
   no enzyme is linked to this step in the database
18. (+)-7-epi-jasmonoyl-CoA + H2O => H+ + (+)-7-epi-jasmonate + coenzyme A (EC 3.1.2.20; RXN-10708)
   no enzyme is linked to this step in the database
19. (+)-7-epi-jasmonate <=> (-)-jasmonate (RXN-745; spontaneous)

Genes (24): LOC104609274, LOC104600542, LOC104603494, LOC104603495, LOC104597763, LOC109113904, LOC104591662, LOC104597527, LOC104601989, LOC104595959, LOC104595821, LOC104595823, LOC104603032, LOC104600361, LOC104588691, LOC104589042, LOC104592940, LOC104592941, LOC104587082, LOC104600409, LOC104600985, LOC104604518, LOC104605618, LOC104598456
